superpathway of L-isoleucine biosynthesis I

Organism: Quercus lobata
Source: ValleyoakCyc enzyme list, placed on PMN pathways by enzyme name (computationally predicted pathway/genome database)

Reactions in order:
[L-aspartate biosynthesis]
1. oxaloacetate + L-glutamate <=> L-aspartate + 2-oxoglutarate (EC 2.6.1.1; ASPAMINOTRANS-RXN)
   enzyme: aspartate transaminase, encoded by QL06P050316, QL07P032803, QL08P042224, QL02P020044, QL02P032424, QL12P026611, QL12P039426, QL93P0171_0010
[L-homoserine biosynthesis]
2. L-aspartate + ATP => L-aspartyl-4-phosphate + ADP (EC 2.7.2.4; ASPARTATEKIN-RXN)
   enzyme: aspartate kinase, encoded by QL09P001828, QL11P001782, QL02P069786, QL03P049700
3. L-aspartyl-4-phosphate + NADPH + H+ <=> L-aspartate 4-semialdehyde + phosphate + NADP+ (EC 1.2.1.11; ASPARTATE-SEMIALDEHYDE-DEHYDROGENASE-RXN)
   enzyme: aspartate-semialdehyde dehydrogenase, encoded by QL03P036195, QL03P036261
4. L-aspartate 4-semialdehyde + NAD(P)H + H+ => L-homoserine + NAD(P)+ (EC 1.1.1.3; HOMOSERDEHYDROG-RXN)
   enzyme: homoserine dehydrogenase, encoded by QL01P020357, QL09P001828, QL10P058201, QL11P001782
[L-threonine biosynthesis]
5. L-homoserine + ATP => H+ + O-phospho-L-homoserine + ADP (EC 2.7.1.39; HOMOSERKIN-RXN)
   enzyme: homoserine kinase, encoded by QL05P043527, QL08P042586, QL03P013131
6. O-phospho-L-homoserine + H2O => phosphate + L-threonine (EC 4.2.3.1; THRESYN-RXN)
   enzyme: threonine synthase, encoded by QL05P009200, QL02P061713
[L-isoleucine biosynthesis I (from threonine)]
7. L-threonine => (Z)-2-aminobutenoate + H2O (RXN-15122)
   enzyme: threonine deaminase, encoded by QL07P041178, QL01P014100, QL12P003076
8. (Z)-2-aminobutenoate => 2-iminobutanoate (RXN-15121; spontaneous)
9. 2-iminobutanoate + H2O => 2-oxobutanoate + ammonium (EC 3.5.99.10; RXN-15123; spontaneous)
   follows step 7
10. H+ + pyruvate + 2-oxobutanoate => (S)-2-aceto-2-hydroxybutanoate + CO2 (EC 2.2.1.6; ACETOOHBUTSYN-RXN)
   no enzyme is linked to this step in the database
   follows step 7
11. H+ + (S)-2-aceto-2-hydroxybutanoate + NADPH => (R)-2,3-dihydroxy-3-methylpentanoate + NADP+ (EC 1.1.1.86; ACETOOHBUTREDUCTOISOM-RXN)
   no enzyme is linked to this step in the database
12. (R)-2,3-dihydroxy-3-methylpentanoate => (3S)-3-methyl-2-oxopentanoate + H2O (EC 4.2.1.9; DIHYDROXYMETVALDEHYDRAT-RXN)
   no enzyme is linked to this step in the database
13. L-glutamate + (3S)-3-methyl-2-oxopentanoate => L-isoleucine + 2-oxoglutarate (EC 2.6.1.42; BRANCHED-CHAINAMINOTRANSFERILEU-RXN)
   no enzyme is linked to this step in the database

Genes (24): QL06P050316, QL07P032803, ASP1, ASP5, QL02P032424, ASP3, ACS12, QL93P0171_0010, QL09P001828, QL11P001782, QL02P069786, QL03P049700, QL03P036195, QL03P036261, QL01P020357, QL10P058201, HSK, QL08P042586, QL03P013131, QL05P009200, QL02P061713, OMR1, QL01P014100, QL12P003076

Identifier: PWY-3001
Pathway class: L-isoleucine Biosynthesis
Sub-pathways: L-isoleucine biosynthesis I (from threonine); L-threonine biosynthesis; L-homoserine biosynthesis; L-aspartate biosynthesis
Linked pathways: oxaloacetate -> TCA cycle I (prokaryotic)
Evidence in the reference record: computational

Summary (from the reference record of this pathway):
In AraCyc: This pathway has been computationally predicted to exist in Arabidopsis thaliana and has been filtered through a preliminary screen of human curation, during which it was assessed, based on various cues found in the literature (e.g.: chemical compounds found in Arabidopsis; mention of pathway/reactions), that the pathway might be relevant in Arabidopsis. Nevertheless, its existence in Arabidopsis requires to be experimentally ascertained. Further curation will ensue to confirm the first pass of validation.
